Methylglyoxal Metabolism in Lactococcus piscium MKFS47
Subsystem of EMBL GEMs Lactococcus piscium MKFS47, a genome-scale metabolic model of Lactococcus piscium MKFS47. It holds 4 reactions and 4 genes.
The model file names no subsystems; reactions are grouped by the subsystem or pathway that their identifiers have in BiGG, VMH, KEGG or MetaCyc, so a group may be only a fragment of its pathway.

1. Methylglyoxal synthase (MGSA), EC 4.2.3.3
   Dihydroxyacetone phosphate → Methylglyoxal + Phosphate  (cytosol)
   Genes: WP_099046821.1 (can also be spontaneous)

2. L-Lactaldehyde:NADP+ 1-oxidoreductase (LALDO3), EC 1.2.1.49
   H+ + Methylglyoxal + NADPH → L-Lactaldehyde + NADP+  (cytosol)

3. Lactoylglutathione lyase (LGTHL), EC 4.4.1.5
   Reduced glutathione + Methylglyoxal → (R)-S-Lactoylglutathione  (cytosol)
   Genes: WP_047914960.1

4. Hydroxyacylglutathione hydrolase (GLYOX), EC 3.1.2.6
   H2O + (R)-S-Lactoylglutathione → Reduced glutathione + H+ + D-Lactate  (cytosol)
   Genes: WP_047914961.1 or WP_047915070.1

Genes: WP_047914961.1, WP_047915070.1, WP_047914960.1, WP_099046821.1